One subsystem of EMBL GEMs Lactobacillus bifermentans DSM 20003, a genome-scale metabolic model of Lactobacillus bifermentans DSM 20003: 9 reactions and 9 genes.
The model file names no subsystems; reactions are grouped by the subsystem or pathway that their identifiers have in BiGG, VMH, KEGG or MetaCyc, so a group may be only a fragment of its pathway.

1. Glucose 6-phosphate dehydrogenase, EC 1.1.1.49
   D-Glucose 6-phosphate + NADP+ <-> 6-phospho-D-glucono-1,5-lactone + H+ + NADPH  (cytosol)
   Genes: WP_057903751.1

2. 6-phosphogluconolactonase, EC 3.1.1.31
   6-phospho-D-glucono-1,5-lactone + H2O -> 6-Phospho-D-gluconate + H+  (cytosol)
   Genes: WP_057905723.1

3. Phosphogluconate dehydrogenase, EC 1.1.1.44
   6-Phospho-D-gluconate + NADP+ -> CO2 + NADPH + D-Ribulose 5-phosphate  (cytosol)
   Genes: WP_057903979.1

4. Ribulose 5-phosphate 3-epimerase, EC 5.1.3.1
   D-Ribulose 5-phosphate <-> D-Xylulose 5-phosphate  (cytosol)
   Genes: WP_057903184.1

5. Transketolase, EC 2.2.1.1
   Alpha-D-Ribose 5-phosphate + D-Xylulose 5-phosphate <-> Glyceraldehyde 3-phosphate + Sedoheptulose 7-phosphate  (cytosol)
   Genes: WP_057905399.1

6. Transaldolase, EC 2.2.1.2
   Glyceraldehyde 3-phosphate + Sedoheptulose 7-phosphate <-> D-Erythrose 4-phosphate + D-Fructose 6-phosphate  (cytosol)
   Genes: WP_057904785.1 or WP_057905338.1

7. Transketolase, EC 2.2.1.1
   D-Erythrose 4-phosphate + D-Xylulose 5-phosphate <-> D-Fructose 6-phosphate + Glyceraldehyde 3-phosphate  (cytosol)
   Genes: WP_057905399.1

8. Ribose-5-phosphate isomerase, EC 5.3.1.6
   Alpha-D-Ribose 5-phosphate <-> D-Ribulose 5-phosphate  (cytosol)
   Genes: WP_057903578.1

9. Glucose 6 phosphate isomerase, EC 5.3.1.9
   D-Glucose 6-phosphate <-> Beta D glucose 6 phosphate  (cytosol)
   Genes: WP_057904425.1

Genes: WP_057903751.1, WP_057904425.1, WP_057903979.1, WP_057905723.1, WP_057903184.1, WP_057903578.1, WP_057904785.1, WP_057905338.1, WP_057905399.1

Subsystem: Pentose phosphate pathway